One subsystem of EMBL GEMs Mycobacterium doricum DSM 44339, a genome-scale metabolic model of Mycobacterium doricum DSM 44339: 3 reactions and 5 genes.
The model file names no subsystems; reactions are grouped by the subsystem or pathway that their identifiers have in BiGG, VMH, KEGG or MetaCyc, so a group may be only a fragment of its pathway.

1. Acyl-CoA dehydrogenase (butanoyl-CoA), EC 1.3.99.2
   Crotonoyl-CoA + H+ + NADH => Butanoyl-CoA + NAD+  (cytosol)
   Genes: WP_085187462.1 or WP_085190171.1

2. Acyl-CoA dehydrogenase (hexanoyl-CoA), EC 1.3.1.44
   H+ + Trans-Hex-2-enoyl-CoA + NADH => Hexanoyl-CoA (n-C6:0CoA) + NAD+  (cytosol)
   Genes: WP_085187462.1 or WP_085190171.1

3. Fatty acid  CoA ligase  tetradecanoate
   ATP + CoA + Tetradecanoate (n-C14:0) => AMP + Diphosphate + Tetradecanoyl-CoA (n-C14:0CoA)  (cytosol)
   Genes: WP_085188131.1 or WP_085190519.1 or WP_085192255.1

Subsystem: Fatty Acid Degradation